Tetrahydrofolate biosynthesis in Telmatocola sphagniphila

Class: Cofactor biosynthesis. Proteins placed by automatic annotation (unreviewed entries).

Sub-pathway: 7,8-dihydrofolate from 2-amino-4-hydroxy-6-hydroxymethyl-7,8-dihydropteridine diphosphate and 4-aminobenzoate
Step 1 of 2: dihydropteroate synthase (EC 2.5.1.15). Genes: folP (KIH39_02245, A0A8E6B7G7)
  (7,8-dihydropterin-6-yl)methyl diphosphate + 4-aminobenzoate = 7,8-dihydropteroate + diphosphate [RHEA:19949]

Not placed at a step:
Other members. Genes: folK (KIH39_12020, A0A8E6EX79)
